Pyridoxine 5'-phosphate biosynthesis in Actinokineospora auranticolor

Class: Cofactor biosynthesis. Proteins placed by automatic annotation (unreviewed entries).

Sub-pathway: pyridoxine 5'-phosphate from D-erythrose 4-phosphate
Step 3 of 5: phosphoserine transaminase (EC 2.6.1.52). Genes: serC (CLV40_102415, A0A2S6GZB6)
  4-(phosphooxy)-L-threonine + 2-oxoglutarate = (R)-3-hydroxy-2-oxo-4-phosphooxybutanoate + L-glutamate [RHEA:16573]
  O-phospho-L-serine + 2-oxoglutarate = 3-phosphooxypyruvate + L-glutamate [RHEA:14329]
